One subsystem of 16bestgem Pythium ultimum, a genome-scale metabolic model of Globisporangium ultimum: 4 reactions and 13 genes.

reaction | equation | compartment | EC | gene rule | PMID
(2S,3S)-3-hydroxy-2-methylbutanoyl-CoA:NAD+ oxidoreductase | NAD+ + (2S,3S)-3-hydroxy-2-methylbutanoyl-CoA ⇌ H+ + NADH + 2-methylacetoacetyl-CoA | cytosol | - | PYU1_T005265 | -
Propanoyl-CoA:acetyl-CoA C-acyltransferase | 2-methylacetoacetyl-CoA + CoA ⇌ propanoyl-CoA + acetyl-CoA | cytosol | - | (PYU1_T011370) or (PYU1_T014816) or (PYU1_T011174) or (PYU1_T013722) or (PYU1_T012585) or (PYU1_T012991) or (PYU1_T005713 and PYU1_T012991) | -
2-methyl branched chain acyl-CoA dehydrogenase | (2S)-2-methylbutanoyl-CoA + an oxidized electron-transfer flavoprotein + H+ ⇌ (E)-2-methylcrotonoyl-CoA + a reduced electron-transfer flavoprotein | cytosol | - | (PYU1_T004734) or (PYU1_T010548 and PYU1_T012342) or (PYU1_T010548) or (PYU1_T012342) | -
tiglyl-CoA hydratase | (2S,3S)-3-hydroxy-2-methylbutanoyl-CoA ⇌ (E)-2-methylcrotonoyl-CoA + H2O | cytosol | - | (PYU1_T001827) or (PYU1_T003937) | -

Genes: PYU1_T005265, PYU1_T004734, PYU1_T010548, PYU1_T012342, PYU1_T011370, PYU1_T014816, PYU1_T011174, PYU1_T013722, PYU1_T012585, PYU1_T012991, PYU1_T005713, PYU1_T001827, PYU1_T003937

Subsystem: propanoate fermentation to 2-methylbutanoate